A KEGG organism pathway
Organism: Podarcis muralis (common wall lizard) (Eukaryotes > Animals > Reptiles > Squamata)
The steps and any description are KEGG's general ones. This genome's genes are matched to them by orthology.

Reaction sequence 1:
1) UDP-N-acetyl-alpha-D-glucosamine => N-Acetyl-D-mannosamine. UDP-N-acetyl-alpha-D-glucosamine + H2O <=> N-Acetyl-D-mannosamine + UDP (R00414, EC 3.2.1.183). Catalysed by bifunctional UDP-N-acetylglucosamine 2-epimerase / N-acetylmannosamine kinase: GNE (114587739).
2) N-Acetyl-D-mannosamine => N-Acetyl-D-mannosamine 6-phosphate. ATP + N-Acetyl-D-mannosamine <=> ADP + N-Acetyl-D-mannosamine 6-phosphate (R02705, EC 2.7.1.60). Catalysed by bifunctional UDP-N-acetylglucosamine 2-epimerase / N-acetylmannosamine kinase: GNE.
3) N-Acetyl-D-mannosamine 6-phosphate <=> N-Acetylneuraminate 9-phosphate. N-Acetylneuraminate 9-phosphate + Orthophosphate <=> N-Acetyl-D-mannosamine 6-phosphate + Phosphoenolpyruvate + H2O (R04435, EC 2.5.1.56, 2.5.1.57). Catalysed by sialic acid synthase: NANS (114587657).
4) N-Acetylneuraminate 9-phosphate => N-Acetylneuraminate. N-Acetylneuraminate 9-phosphate + H2O <=> N-Acetylneuraminate + Orthophosphate (R01805, EC 3.1.3.29). Catalysed by N-acylneuraminate-9-phosphatase: NANP (114594495).
5) N-Acetylneuraminate <=> CMP-N-acetylneuraminate. CTP + N-Acetylneuraminate <=> Diphosphate + CMP-N-acetylneuraminate (R01117, EC 2.7.7.43). Catalysed by N-acylneuraminate/3-deoxy-D-glycero-D-galacto-nononate cytidylyltransferase: CMAS (114605172).
6) CMP-N-acetylneuraminate => CMP-N-glycoloylneuraminate. CMP-N-acetylneuraminate + 2 Ferrocytochrome b5 + Oxygen + 2 H+ <=> CMP-N-glycoloylneuraminate + 2 Ferricytochrome b5 + H2O (R01115, EC 1.14.18.2). Catalysed by CMP-N-acetylneuraminate monooxygenase: 114601366.

Reaction sequence 2:
1) GDP-mannose => GDP-4-dehydro-6-deoxy-D-mannose. GDP-mannose <=> GDP-4-dehydro-6-deoxy-D-mannose + H2O (R00888, EC 4.2.1.47). Catalysed by GDPmannose 4,6-dehydratase: GMDS (114600963).
2) GDP-4-dehydro-6-deoxy-D-mannose => GDP-L-fucose. GDP-L-fucose + NADP+ <=> GDP-4-dehydro-6-deoxy-D-mannose + NADPH + H+ (R05692, EC 1.1.1.271). Catalysed by GDP-L-fucose synthase: GFUS (114600196).

Further reactions:
- UDP-glucose => UDP-glucuronate. UDP-glucose + H2O + 2 NAD+ <=> UDP-glucuronate + 2 NADH + 2 H+ (R00286, EC 1.1.1.22). Catalysed by UDPglucose 6-dehydrogenase: UGDH (114604768).
- dTDP-glucose => dTDP-4-oxo-6-deoxy-D-glucose. dTDP-glucose <=> dTDP-4-oxo-6-deoxy-D-glucose + H2O (R06513, EC 4.2.1.46). Catalysed by dTDP-glucose 4,6-dehydratase: TGDS (114596565).
- D-Mannose 6-phosphate => 3-Deoxy-D-glycero-D-galacto-non-2-ulopyranosonate 9-phosphate. Phosphoenolpyruvate + D-Mannose 6-phosphate + H2O <=> 3-Deoxy-D-glycero-D-galacto-non-2-ulopyranosonate 9-phosphate + Orthophosphate (R11439, EC 2.5.1.132). Catalysed by sialic acid synthase: NANS.
- 3-Deoxy-D-glycero-D-galacto-non-2-ulopyranosonate => CMP-3-deoxy-D-glycero-D-galacto-non-2-ulopyranosonate. CTP + 3-Deoxy-D-glycero-D-galacto-non-2-ulopyranosonate <=> Diphosphate + CMP-3-deoxy-D-glycero-D-galacto-non-2-ulopyranosonate (R11441, EC 2.7.7.92). Catalysed by N-acylneuraminate/3-deoxy-D-glycero-D-galacto-nononate cytidylyltransferase: CMAS.
- D-Mannose 1-phosphate <=> GDP-mannose. GTP + D-Mannose 1-phosphate <=> Diphosphate + GDP-mannose (R00885, EC 2.7.7.13). Catalysed by mannose-1-phosphate guanylyltransferase: GMPPB (114591493), GMPPA (114602626).
- Ferrocytochrome b5 + N-Acetylneuraminate => Ferricytochrome b5 + N-Glycoloyl-neuraminate. N-Acetylneuraminate + 2 Ferrocytochrome b5 + Oxygen + 2 H+ <=> N-Glycoloyl-neuraminate + 2 Ferricytochrome b5 + H2O (R01803, EC 1.14.18.2). Catalysed by CMP-N-acetylneuraminate monooxygenase: 114601366.
- N-Glycoloyl-neuraminate <=> CMP-N-glycoloylneuraminate. CTP + N-Glycoloyl-neuraminate <=> Diphosphate + CMP-N-glycoloylneuraminate (R04215, EC 2.7.7.43). Catalysed by N-acylneuraminate/3-deoxy-D-glycero-D-galacto-nononate cytidylyltransferase: CMAS.
- Ferricytochrome b5 => Ferrocytochrome b5. NADH + 2 Ferricytochrome b5 <=> NAD+ + 2 Ferrocytochrome b5 + H+ (R00100, EC 1.6.2.2). Catalysed by cytochrome-b5 reductase: 114590196, CYB5R4 (114593915), 114597661, CYB5R5 (114598963), 114605159.
- N-Acetylneuraminate => N-Acetyl-D-mannosamine. N-Acetylneuraminate <=> N-Acetyl-D-mannosamine + Pyruvate (R01811, EC 4.1.3.3). Catalysed by N-acetylneuraminate lyase: NPL (114598507).
- D-Glucose 1-phosphate <=> UDP-glucose. UTP + D-Glucose 1-phosphate <=> Diphosphate + UDP-glucose (R00289, EC 2.7.7.9). Catalysed by UTP--glucose-1-phosphate uridylyltransferase: UGP2 (114593502).
- N-Acetyl-alpha-D-glucosamine 1-phosphate => UDP-N-acetyl-alpha-D-glucosamine. UTP + N-Acetyl-alpha-D-glucosamine 1-phosphate <=> Diphosphate + UDP-N-acetyl-alpha-D-glucosamine (R00416, EC 2.7.7.23). Catalysed by UDP-N-acetylglucosamine/UDP-N-acetylgalactosamine diphosphorylase: UAP1L1 (114589163), UAP1 (114598523).

Name of this pathway: O-Antigen nucleotide sugar biosynthesis - Podarcis muralis (common wall lizard)
KEGG pathway pmua00541
Class: Metabolism > Glycan biosynthesis and metabolism

Modules complete in this genome:
- CMP-Neu5Ac/Neu5Gc biosynthesis, animals, UDP-GlcNAc => CMP-Neu5Ac => CMP-Neu5Gc (M00955)
- GDP-L-Fuc biosynthesis, GDP-Man => GDP-L-Fuc (M01016)
